Pathway: Polyketide sugar unit biosynthesis - Streptococcus iners
KEGG pathway sins00523
Organism: Streptococcus iners (Prokaryotes > Bacteria > Bacilli > Streptococcus)
Derived from the reference map by orthology, which does not show that the pathway is active here.
Only part of this genome's gene assignments is listed here.
Class: Metabolism > Metabolism of terpenoids and polyketides

dTDP-L-Rha biosynthesis, Glc-1P => dTDP-L-Rha (module M00793, complete in this genome):
1) D-Glucose 1-phosphate => dTDP-glucose. dTTP + D-Glucose 1-phosphate <=> Diphosphate + dTDP-glucose (R02328, EC 2.7.7.24). Catalysed by glucose-1-phosphate thymidylyltransferase: rfbA (PW252_04330).
2) dTDP-glucose => dTDP-4-oxo-6-deoxy-D-glucose. dTDP-glucose <=> dTDP-4-oxo-6-deoxy-D-glucose + H2O (R06513, EC 4.2.1.46). Catalysed by dTDP-glucose 4,6-dehydratase: rfbB (PW252_04345).
3) dTDP-4-oxo-6-deoxy-D-glucose => dTDP-4-dehydro-beta-L-rhamnose. Reaction R06514.
4) dTDP-4-dehydro-beta-L-rhamnose => dTDP-L-rhamnose. dTDP-L-rhamnose + NADP+ <=> dTDP-4-dehydro-beta-L-rhamnose + NADPH + H+ (R02777, EC 1.1.1.133). Catalysed by dTDP-4-dehydrorhamnose reductase: rfbD (PW252_04350).

Modules complete in this genome:
* dTDP-L-Rha biosynthesis, Glc-1P => dTDP-L-Rha (M00793)
